Nicotinate and nicotinamide metabolism - Thermaerobacter sp. FW80
KEGG pathway thef00760
Organism: Thermaerobacter sp. FW80 (Prokaryotes > Bacteria > Clostridia > Thermaerobacter)
The steps and any description are KEGG's general ones. This genome's genes are matched to them by orthology.
Class: Metabolism > Metabolism of cofactors and vitamins

## Reactions
Nicotinate D-ribonucleotide <=> Deamino-NAD+. ATP + Nicotinate D-ribonucleotide <=> Diphosphate + Deamino-NAD+ (R03005, EC 2.7.7.18). Catalysed by nicotinate-nucleotide adenylyltransferase: E1B22_02705.
Deamino-NAD+ => NAD+. ATP + Deamino-NAD+ + L-Glutamine + H2O <=> AMP + Diphosphate + NAD+ + L-Glutamate (R00257, EC 6.3.5.1). Catalysed by NAD+ synthase (glutamine-hydrolysing): E1B22_06775.
Nicotinate D-ribonucleotide <=> Nicotinate. Nicotinate D-ribonucleotide + Diphosphate + ADP + Orthophosphate <=> Nicotinate + 5-Phospho-alpha-D-ribose 1-diphosphate + ATP + H2O + H+ (R01724, EC 6.3.4.21). Catalysed by nicotinate phosphoribosyltransferase: E1B22_09275.
Nicotinate D-ribonucleotide => Nicotinate D-ribonucleoside. Nicotinate D-ribonucleotide + H2O <=> Nicotinate D-ribonucleoside + Orthophosphate (R03346, EC 3.1.3.5). Catalysed by 5'/3'-nucleotidase: surE (E1B22_09125).
Deamino-NAD+ => Nicotinate D-ribonucleotide. Deamino-NAD+ + H2O <=> AMP + Nicotinate D-ribonucleotide (R03004, EC 3.6.1.9). Catalysed by nucleoside triphosphate diphosphatase: mazG (E1B22_04030).
Nicotinamide => Nicotinate. Nicotinamide + H2O <=> Nicotinate + Ammonia (R01268, EC 3.5.1.19). Catalysed by nicotinamidase/pyrazinamidase: E1B22_11680.
NAD+ => Nicotinamide D-ribonucleotide. NAD+ + H2O <=> AMP + Nicotinamide D-ribonucleotide (R00103, EC 3.6.1.9). Catalysed by nucleoside triphosphate diphosphatase: mazG.
Nicotinamide D-ribonucleotide <=> NAD+. ATP + Nicotinamide D-ribonucleotide <=> Diphosphate + NAD+ (R00137, EC 2.7.7.18). Catalysed by nicotinate-nucleotide adenylyltransferase: E1B22_02705.
NAD+ => NADP+. ATP + NAD+ <=> ADP + NADP+ (R00104, EC 2.7.1.23). Catalysed by NAD+ kinase: E1B22_09475.
NAD+ => Nicotinamide. NAD+ + Histone N6-acetyl-L-lysine + H2O <=> Nicotinamide + Histone-L-lysine + O-Acetyl-ADP-ribose + H+ (R10633, EC 2.3.1.286). Catalysed by NAD-dependent protein deacetylase/lipoamidase: E1B22_00345, E1B22_07005.
NAD+ => Nicotinamide. NAD+ + Protein N6-acetyl-L-lysine + H2O <=> Nicotinamide + Protein lysine + O-Acetyl-ADP-ribose + H+ (R10634, EC 2.3.1.286). Catalysed by NAD-dependent protein deacetylase/lipoamidase: E1B22_00345, E1B22_07005.
Nicotinamide D-ribonucleotide => Nicotinamide-beta-riboside. Nicotinamide D-ribonucleotide + H2O <=> Nicotinamide-beta-riboside + Orthophosphate (R02323, EC 3.1.3.5). Catalysed by 5'/3'-nucleotidase: surE.
